A KEGG organism pathway
Organism: Curtobacterium aetherium (Prokaryotes > Bacteria > Actinomycetota > Curtobacterium)
Genes are placed on KEGG's reference pathway by orthology. The organism may not use every step.
Only part of this genome's gene assignments is listed here.

Reactions
CDP-diacylglycerol => Phosphatidylglycerophosphate. CDP-diacylglycerol + sn-Glycerol 3-phosphate <=> CMP + Phosphatidylglycerophosphate (R01801, EC 2.7.8.5). Catalysed by CDP-diacylglycerol---glycerol-3-phosphate 3-phosphatidyltransferase: pgsA (KM842_07745).
Phosphatidylglycerol => Cardiolipin. 2 Phosphatidylglycerol <=> Cardiolipin + Glycerol (R07390, EC 2.7.8.-). Catalysed by cardiolipin synthase A/B: cls (KM842_02355).

The pathway described above: Glycerophospholipid metabolism - Curtobacterium aetherium
KEGG pathway cuf00564
Class: Metabolism > Lipid metabolism
